IMP biosynthesis via de novo pathway in Actinocrispum wychmicini

Class: Purine metabolism. Proteins placed by automatic annotation (unreviewed entries).

Sub-pathway: IMP from 5-formamido-1-(5-phospho-D-ribosyl)imidazole-4-carboxamide
Step 1 of 1: IMP cyclohydrolase (EC 3.5.4.10); phosphoribosylaminoimidazolecarboxamide formyltransferase (EC 2.1.2.3). Genes: purH (EV192_1011261, A0A4R2K6D8)
  IMP + H2O = 5-formamido-1-(5-phospho-D-ribosyl)imidazole-4-carboxamide [RHEA:18445]
  (6R)-10-formyltetrahydrofolate + 5-amino-1-(5-phospho-beta-D-ribosyl)imidazole-4-carboxamide = 5-formamido-1-(5-phospho-D-ribosyl)imidazole-4-carboxamide + (6S)-5,6,7,8-tetrahydrofolate [RHEA:22192]

Sub-pathway: N(1)-(5-phospho-D-ribosyl)glycinamide from 5-phospho-alpha-D-ribose 1-diphosphate
Step 1 of 2: amidophosphoribosyltransferase (EC 2.4.2.14). Genes: purF (EV192_101794, A0A4V2S8S6)
  5-phospho-beta-D-ribosylamine + L-glutamate + diphosphate = 5-phospho-alpha-D-ribose 1-diphosphate + L-glutamine + H2O [RHEA:14905]
Step 2 of 2: phosphoribosylamine--glycine ligase (EC 6.3.4.13). Genes: purD (EV192_101666, A0A4R2JZY3)
  5-phospho-beta-D-ribosylamine + glycine + ATP = N(1)-(5-phospho-beta-D-ribosyl)glycinamide + ADP + phosphate + H(+) [RHEA:17453]

Sub-pathway: N(2)-formyl-N(1)-(5-phospho-D-ribosyl)glycinamide from N(1)-(5-phospho-D-ribosyl)glycinamide (10-formyl THF route)
Step 1 of 1: phosphoribosylglycinamide formyltransferase 1 (EC 2.1.2.2). Genes: purN (EV192_1011260, A0A4R2K6L8)
  N(1)-(5-phospho-beta-D-ribosyl)glycinamide + (6R)-10-formyltetrahydrofolate = N(2)-formyl-N(1)-(5-phospho-beta-D-ribosyl)glycinamide + (6S)-5,6,7,8-tetrahydrofolate + H(+) [RHEA:15053]

Sub-pathway: 5-amino-1-(5-phospho-D-ribosyl)imidazole from N(2)-formyl-N(1)-(5-phospho-D-ribosyl)glycinamide
Step 1 of 2: phosphoribosylformylglycinamidine synthase (EC 6.3.5.3). Genes: purS (EV192_101761, A0A4R2K019), purL (EV192_101763, A0A4R2K581)
  N(2)-formyl-N(1)-(5-phospho-beta-D-ribosyl)glycinamide + L-glutamine + ATP + H2O = 2-formamido-N(1)-(5-O-phospho-beta-D-ribosyl)acetamidine + L-glutamate + ADP + phosphate + H(+) [RHEA:17129]
Step 1 of 2: phosphoribosylformylglycinamidine synthase (EC 6.3.5.3); glutaminase (EC 3.5.1.2). Genes: purQ (EV192_101762, A0A4R2K5B4)
  N(2)-formyl-N(1)-(5-phospho-beta-D-ribosyl)glycinamide + L-glutamine + ATP + H2O = 2-formamido-N(1)-(5-O-phospho-beta-D-ribosyl)acetamidine + L-glutamate + ADP + phosphate + H(+) [RHEA:17129]
  L-glutamine + H2O = L-glutamate + NH4(+) [RHEA:15889]
Step 2 of 2: phosphoribosylformylglycinamidine cyclo-ligase (EC 6.3.3.1). Genes: purM (EV192_101795, A0A4R2JWW5)
  2-formamido-N(1)-(5-O-phospho-beta-D-ribosyl)acetamidine + ATP = 5-amino-1-(5-phospho-beta-D-ribosyl)imidazole + ADP + phosphate + H(+) [RHEA:23032]

Sub-pathway: 5-amino-1-(5-phospho-D-ribosyl)imidazole-4-carboxylate from 5-amino-1-(5-phospho-D-ribosyl)imidazole (N5-CAIR route)
Step 1 of 2: 5-(carboxyamino)imidazole ribonucleotide synthase (EC 6.3.4.18). Genes: purK (EV192_1011427, A0A4R2KGR5)
  5-amino-1-(5-phospho-beta-D-ribosyl)imidazole + hydrogencarbonate + ATP = 5-carboxyamino-1-(5-phospho-D-ribosyl)imidazole + ADP + phosphate + 2 H(+) [RHEA:19317]
Step 2 of 2: 5-(carboxyamino)imidazole ribonucleotide mutase (EC 5.4.99.18). Genes: purE (EV192_1011428, A0A4R2K6R1)
  5-carboxyamino-1-(5-phospho-D-ribosyl)imidazole + H(+) = 5-amino-1-(5-phospho-D-ribosyl)imidazole-4-carboxylate [RHEA:13193]

Sub-pathway: 5-amino-1-(5-phospho-D-ribosyl)imidazole-4-carboxamide from 5-amino-1-(5-phospho-D-ribosyl)imidazole-4-carboxylate
Step 1 of 2: phosphoribosylaminoimidazolesuccinocarboxamide synthase (EC 6.3.2.6). Genes: purC (EV192_101692, A0A4R2K545)
  5-amino-1-(5-phospho-D-ribosyl)imidazole-4-carboxylate + L-aspartate + ATP = (2S)-2-[5-amino-1-(5-phospho-beta-D-ribosyl)imidazole-4-carboxamido]succinate + ADP + phosphate + 2 H(+) [RHEA:22628]
Step 2 of 2: adenylosuccinate lyase (EC 4.3.2.2). Genes: EV192_101682 (A0A4R2K534)
  (2S)-2-[5-amino-1-(5-phospho-beta-D-ribosyl)imidazole-4-carboxamido]succinate = 5-amino-1-(5-phospho-beta-D-ribosyl)imidazole-4-carboxamide + fumarate [RHEA:23920]
  N(6)-(1,2-dicarboxyethyl)-AMP = fumarate + AMP [RHEA:16853]

Sub-pathway: formate from 10-formyl-5,6,7,8-tetrahydrofolate
Step 1 of 1: formyltetrahydrofolate deformylase (EC 3.5.1.10). Genes: purU (EV192_101982, A0A4R2JZ19)
  (6R)-10-formyltetrahydrofolate + H2O = (6S)-5,6,7,8-tetrahydrofolate + formate + H(+) [RHEA:19833]
